Pectin degradation in Wenxinia saemankumensis

Class: Glycan metabolism. Proteins placed by automatic annotation (unreviewed entries).

Sub-pathway: 2-dehydro-3-deoxy-D-gluconate from pectin
Step 4 of 5: 5-dehydro-4-deoxy-D-glucuronate isomerase (EC 5.3.1.17). Genes: SAMN05444417_2034 (A0A1M6EK12)
  5-dehydro-4-deoxy-D-glucuronate = 3-deoxy-D-glycero-2,5-hexodiulosonate [RHEA:23896]
